superpathway of plastoquinol biosynthesis

Organism: Humulus lupulus
Source: HopCyc enzyme list, placed on PMN pathways by enzyme name (computationally predicted pathway/genome database)

Identifier: PWY-5864
Synonyms: superpathway of plastoquinone biosynthesis
Pathway class: Plastoquinol Biosynthesis
Sub-pathways: 4-hydroxyphenylpyruvate biosynthesis; nonaprenyl diphosphate biosynthesis I; plastoquinol-9 biosynthesis I
Linked pathways: L-tyrosine -> L-tyrosine Biosynthesis; geranyl diphosphate -> geranyl diphosphate biosynthesis; (2E,6E)-farnesyl diphosphate -> trans, trans-farnesyl diphosphate biosynthesis; chorismate -> chorismate biosynthesis I
Evidence in the reference record: computational

Summary (from the reference record of this pathway):
Plastoquinone, like ubiquinone, is a benzoquinone electron carrier. Plastoquinone is a member of the photosynthetic electron transport chain and is also a cofactor involved in the desaturation of phytoene in the synthesis of carotenoid, a photosynthetic pigment. It is found in higher plants, cyanobacteria and red, brown and green algae. Plastoquinone was isolated originally in in 1946 from alfalfa, but wasn't identified at the time. It was rediscovered in 1959 and its structure described in the same year (see [PMID 7022156]). The committed step in plastoquinone biosynthesis is condensation of homogentisate (providing the aromatic head) and solanesyl pyrophosphate (providing the hydrophobic prenyl tail). An analogous reaction is found in the pathway for vitamin E biosynthesis. There is some indication that the pathway for plastoquinone biosynthesis in cyanobacteria may be different than that of plants. Inactivation of the cyanobacterial 4-hydroxyphenylpyruvate dioxygenase, which catalyzes the conversion of p-hydroxyphenylpyruvate to homogentisate, while abolishing tocopherol biosynthesis, had no effect on the synthesis of plastoquinone [PMID 12123828]. This finding suggests that plastoquinone may be synthesized in cyanobacteria by a different pathway. However, such an alternative pathway has not been described.

Steps:
[4-hydroxyphenylpyruvate biosynthesis]
1. L-tyrosine + 2-oxoglutarate <=> 3-(4-hydroxyphenyl)pyruvate + L-glutamate (EC 2.6.1.1, 2.6.1.57, 2.6.1.5, 2.6.1.27; TYROSINE-AMINOTRANSFERASE-RXN)
   enzyme: tyrosine aminotransferase, encoded by 000023F.G69, 000059F.G18, 001709F.G31, 000023F.G5, 004750F.G4, 004750F.G5, 000023F.G68, 000005F.G97, 000075F.G51, 000005F.G99, 000005F.G49, 000404F.G6, 000419F.G20
[nonaprenyl diphosphate biosynthesis I]
2. geranyl diphosphate + 7 3-methylbut-3-en-1-yl diphosphate => all-trans-nonaprenyl diphosphate + 7 diphosphate (EC 2.5.1.84; TRANS-OCTAPRENYLTRANSTRANSFERASE-RXN)
   enzyme: solanesyl diphosphate synthase, encoded by 004618F.G10, 001772F.G24
[plastoquinol-9 biosynthesis I]
3. 3-(4-hydroxyphenyl)pyruvate + dioxygen => CO2 + homogentisate (EC 1.13.11.27; 4-HYDROXYPHENYLPYRUVATE-DIOXYGENASE-RXN)
   enzyme: 4-hydroxyphenylpyruvate dioxygenase, encoded by 002965F.G3, 002912F.G10, 000980F.G49, 005205F.G8, 000802F.G41, 000802F.G43, 002808F.G9, 001303F.G9, 004659F.G1, 000011F.G135, 002912F.G8
4. all-trans-nonaprenyl diphosphate + homogentisate + H+ => 2-methyl-6-all-trans-nonaprenyl-1,4-benzoquinol + CO2 + diphosphate (EC 2.5.1.117; RXN-2761)
   enzyme: homogentisate solanyltransferase, encoded by 005410F.G7, 005188F.G10, 002834F.G10, 003874F.G7, 001043F.G8
5. S-adenosyl-L-methionine + 2-methyl-6-all-trans-nonaprenyl-1,4-benzoquinol => plastoquinol-9 + S-adenosyl-L-homocysteine + H+ (EC 2.1.1.295; RXN-2762)
   enzyme: 2-methyl-6-solanyl-1,4-benzoquinone methyltransferase, encoded by 001661F.G14, 000028F.G69

Genes (33): 000023F.G69, 000059F.G18, 001709F.G31, 000023F.G5, 004750F.G4, 004750F.G5, 000023F.G68, 000005F.G97, 000075F.G51, 000005F.G99, 000005F.G49, 000404F.G6, 000419F.G20, 004618F.G10, 001772F.G24, 002965F.G3, 002912F.G10, 000980F.G49, 005205F.G8, 000802F.G41, 000802F.G43, 002808F.G9, 001303F.G9, 004659F.G1, 000011F.G135, 002912F.G8, 005410F.G7, 005188F.G10, 002834F.G10, 003874F.G7, 001043F.G8, 001661F.G14, 000028F.G69
